CDP-diacylglycerol biosynthesis in Caballeronia pedi

Class: Phospholipid metabolism. Proteins placed by automatic annotation (unreviewed entries).

Sub-pathway: CDP-diacylglycerol from sn-glycerol 3-phosphate
Step 3 of 3: phosphatidate cytidylyltransferase (EC 2.7.7.41). Genes: AWB80_03197 (A0A158B9I7)
  a 1,2-diacyl-sn-glycero-3-phosphate + CTP + H(+) = a CDP-1,2-diacyl-sn-glycerol + diphosphate [RHEA:16229]
